Organism: Chlamydomonas reinhardtii
Source: MapMan bin assignment (MapMan 3, JGI v5.5)

Genes assigned to this bin (1):
- CHLRE_09g397845v5 (uncharacterized protein)

MapMan bin: signalling > G-proteins;DNA > repair
Parent bin: signalling > G-proteins;DNA
